Pathway: Quorum sensing - Acidilobus sp. 7A
KEGG pathway acia02024
Organism: Acidilobus sp. 7A (Prokaryotes > Archaea > Thermoproteota > Acidilobus)
Projected from a reference pathway through KEGG orthologs, so not all of it need apply to this organism.
Class: Cellular Processes > Cellular community - prokaryotes

Genes
* SE86_04795: branched-chain amino acid ABC transporter substrate-binding protein [K01999]
* SE86_04790: branched-chain amino acid ABC transporter permease [K01997]
* SE86_04785: branched-chain amino acid ABC transporter permease [K01998]
* SE86_04775: branched-chain amino acid ABC transporter ATPase [K01995]
* SE86_04780: branched-chain amino acid ABC transporter ATPase [K01996]
* SE86_00615: hypothetical protein [K13075; EC 3.1.1.81]
* SE86_05310: acyl--CoA ligase [K01897; EC 6.2.1.3]
* SE86_03635: hypothetical protein [K02035]
* SE86_01090: hypothetical protein [K02035]
* SE86_04120: ABC transporter substrate-binding protein [K02035]
* SE86_05770: ABC transporter substrate-binding protein [K02035]
* SE86_01085: peptide ABC transporter permease [K02033]
* SE86_03680: peptide ABC transporter permease [K02033]
* SE86_05765: peptide ABC transporter permease [K02033]
* SE86_01080: hypothetical protein [K02034]
* SE86_05760: peptide ABC transporter permease [K02034]
* SE86_03675: hypothetical protein [K02034]
* SE86_07350: peptide ABC transporter ATPase [K02031]
* SE86_05755: ABC transporter [K02031]
* SE86_03670: peptide ABC transporter ATPase [K02031]
* SE86_03665: peptide ABC transporter [K02032]
* SE86_01825: preprotein translocase subunit SecY [K03076]
* SE86_06710: signal recognition particle [K03110]
* SE86_03835: signal recognition particle [K03106; EC 3.6.5.4]
